D-gluconate degradation in Oryza sativa Japonica Group

Class: Carbohydrate acid metabolism. Proteins placed by automatic annotation (unreviewed entries).

Member: gluconokinase (EC 2.7.1.12). Genes: Os06g0114650 (A0A0P0WRJ9)
  D-gluconate + ATP = 6-phospho-D-gluconate + ADP + H(+) [RHEA:19433]
